Ethanolamine degradation in Cupriavidus alkaliphilus

Class: Amine and polyamine degradation. Proteins placed by automatic annotation (unreviewed entries).

Member: ethanolamine ammonia-lyase (EC 4.3.1.7). Genes: eutB (FHX61_001417, A0A329AK84), eutC (FHX61_001416, A0A7W4V875)
  ethanolamine = acetaldehyde + NH4(+) [RHEA:15313]
